1,4-dihydroxy-2-naphthoate biosynthesis in Flavobacterium alvei

Class: Quinol/quinone metabolism. Proteins placed by automatic annotation (unreviewed entries).

Sub-pathway: 1,4-dihydroxy-2-naphthoate from chorismate
Step 2 of 7: 2-succinyl-5-enolpyruvyl-6-hydroxy-3-cyclohexene-1-carboxylic-acid synthase (EC 2.2.1.9). Genes: menD (C3L50_13630, A0A2S5A4Z8)
  isochorismate + 2-oxoglutarate + H(+) = 5-enolpyruvoyl-6-hydroxy-2-succinyl-cyclohex-3-ene-1-carboxylate + CO2 [RHEA:25593]
Step 6 of 7: 1,4-dihydroxy-2-naphthoyl-CoA synthase (EC 4.1.3.36). Genes: menB (C3L50_13575, A0A2S5A4Y7)
  2-succinylbenzoyl-CoA + H(+) = 1,4-dihydroxy-2-naphthoyl-CoA + H2O [RHEA:26562]
